A KEGG organism pathway
Organism: Pseudomonas paraeruginosa PA7 (Prokaryotes > Bacteria > other Gammaproteobacteria > Pseudomonas)
Genes are placed on KEGG's reference pathway by orthology. The organism may not use every step.

Reactions:
- 4-Aminobutanoate <=> Succinate semialdehyde. 4-Aminobutanoate + 2-Oxoglutarate <=> Succinate semialdehyde + L-Glutamate (R01648, EC 2.6.1.19). Catalysed by 5-aminovalerate/4-aminobutyrate aminotransferase: gabT (PSPA7_0344).
- Succinate semialdehyde => Succinate. Succinate semialdehyde + NAD+ + H2O <=> Succinate + NADH + H+ (R00713, EC 1.2.1.16). Catalysed by succinate-semialdehyde dehydrogenase / glutarate-semialdehyde dehydrogenase: gabD (PSPA7_0343).
- Succinate semialdehyde => Succinate. Succinate semialdehyde + NADP+ + H2O <=> Succinate + NADPH + H+ (R00714, EC 1.2.1.16, 1.2.1.79). Catalysed by succinate-semialdehyde dehydrogenase / glutarate-semialdehyde dehydrogenase: gabD.
- L-Glutamate <=> Ammonia + 2-Oxoglutarate. L-Glutamate + NAD+ + H2O <=> 2-Oxoglutarate + Ammonia + NADH + H+ (R00243, EC 1.4.1.2). Catalysed by glutamate dehydrogenase: PSPA7_2072.
- L-Glutamate <=> Ammonia + 2-Oxoglutarate. L-Glutamate + NADP+ + H2O <=> 2-Oxoglutarate + Ammonia + NADPH + H+ (R00248, EC 1.4.1.13, 1.4.1.4). Catalysed by glutamate dehydrogenase (NADP+): gdhA (PSPA7_5228); glutamate synthase (NADPH) large chain: gltB (PSPA7_5773); glutamate synthase (NADPH) small chain: gltD (PSPA7_5772).
- L-Glutamine + 2-Oxoglutarate => L-Glutamate. 2 L-Glutamate + NADP+ <=> L-Glutamine + 2-Oxoglutarate + NADPH + H+ (R00114, EC 1.4.1.13). Catalysed by glutamate synthase (NADPH) large chain: gltB; glutamate synthase (NADPH) small chain: gltD.
- L-Glutamate => L-Glutamine. ATP + L-Glutamate + Ammonia <=> ADP + Orthophosphate + L-Glutamine (R00253, EC 6.3.1.2). Catalysed by glutamine synthetase: PSPA7_0387, PSPA7_0389, PSPA7_1774, PSPA7_3247, PSPA7_3764, glnA (PSPA7_5853), PSPA7_6309, PSPA7_6323.
- L-Glutamine => Ammonia + L-Glutamate. L-Glutamine + H2O <=> L-Glutamate + Ammonia (R00256, EC 3.5.1.2, 3.5.1.38, 6.3.5.5). Catalysed by glutaminase: PSPA7_3635; carbamoyl-phosphate synthase large subunit: carB (PSPA7_5476); carbamoyl-phosphate synthase small subunit: carA (PSPA7_5478); glutamin-(asparagin-)ase: ansB (PSPA7_4048).
- L-Glutamine => Carbamoyl phosphate. 2 ATP + L-Glutamine + HCO3- + H2O <=> 2 ADP + Orthophosphate + L-Glutamate + Carbamoyl phosphate (R00575, EC 6.3.5.5). Catalysed by carbamoyl-phosphate synthase large subunit: carB; carbamoyl-phosphate synthase small subunit: carA.
- 2-Oxoglutaramate => 2-Oxoglutarate. 2-Oxoglutaramate + H2O <=> 2-Oxoglutarate + Ammonia (R00269, EC 3.5.1.3). Catalysed by omega-amidase: PSPA7_1318.
- L-Glutamine => D-Glucosamine 6-phosphate. L-Glutamine + D-Fructose 6-phosphate <=> L-Glutamate + D-Glucosamine 6-phosphate (R00768, EC 2.6.1.16). Catalysed by glutamine---fructose-6-phosphate transaminase (isomerizing): PSPA7_1359, glmS (PSPA7_6350).
- L-Glutamine => 5-Phosphoribosylamine. 5-Phosphoribosylamine + Diphosphate + L-Glutamate <=> L-Glutamine + 5-Phospho-alpha-D-ribose 1-diphosphate + H2O (R01072, EC 2.4.2.14). Catalysed by amidophosphoribosyltransferase: purF (PSPA7_2025).
- (S)-1-Pyrroline-5-carboxylate <=> L-Glutamate. (S)-1-Pyrroline-5-carboxylate + NAD+ + 2 H2O <=> L-Glutamate + NADH + H+ (R00707, EC 1.2.1.88). Catalysed by RHH-type transcriptional regulator, proline utilization regulon repressor / proline dehydrogenase / delta 1-pyrroline-5-carboxylate dehydrogenase: putA (PSPA7_4737).
- (S)-1-Pyrroline-5-carboxylate <=> L-Glutamate. (S)-1-Pyrroline-5-carboxylate + NADP+ + 2 H2O <=> L-Glutamate + NADPH + H+ (R00708, EC 1.2.1.88). Catalysed by RHH-type transcriptional regulator, proline utilization regulon repressor / proline dehydrogenase / delta 1-pyrroline-5-carboxylate dehydrogenase: putA.
- L-Alanine <=> Pyruvate. L-Alanine + 2-Oxoglutarate <=> Pyruvate + L-Glutamate (R00258, EC 2.6.1.2). Catalysed by alanine-synthesizing transaminase: PSPA7_2327.
- 2-Oxosuccinamate => Oxaloacetate. 2-Oxosuccinamate + H2O <=> Oxaloacetate + Ammonia (R00348, EC 3.5.1.3). Catalysed by omega-amidase: PSPA7_1318.
- L-Aspartate <=> Oxaloacetate. L-Aspartate + 2-Oxoglutarate <=> Oxaloacetate + L-Glutamate (R00355, EC 2.6.1.1). Catalysed by aspartate aminotransferase: phhC (PSPA7_4646).
- L-Aspartate => Oxaloacetate. L-Aspartate + H2O + Oxygen <=> Oxaloacetate + Ammonia + Hydrogen peroxide (R00357, EC 1.4.3.16). Catalysed by L-aspartate oxidase: nadB (PSPA7_4759).
- L-Asparagine => L-Aspartate. L-Asparagine + H2O <=> L-Aspartate + Ammonia (R00485, EC 3.5.1.1, 3.5.1.38). Catalysed by L-asparaginase: ansA (PSPA7_2988); glutamin-(asparagin-)ase: ansB.
- L-Aspartate => Fumarate. L-Aspartate <=> Fumarate + Ammonia (R00490, EC 4.3.1.1). Catalysed by aspartate ammonia-lyase: aspA (PSPA7_6217).
- L-Aspartate <=> L-Asparagine. ATP + L-Aspartate + L-Glutamine + H2O <=> AMP + Diphosphate + L-Asparagine + L-Glutamate (R00578, EC 6.3.5.4). Catalysed by asparagine synthase (glutamine-hydrolysing): asnB (PSPA7_1668).
- L-Aspartate => N6-(1,2-Dicarboxyethyl)-AMP. GTP + IMP + L-Aspartate <=> GDP + Orthophosphate + N6-(1,2-Dicarboxyethyl)-AMP (R01135, EC 6.3.4.4). Catalysed by adenylosuccinate synthase: purA (PSPA7_5667).
- N6-(1,2-Dicarboxyethyl)-AMP => Fumarate. N6-(1,2-Dicarboxyethyl)-AMP <=> Fumarate + AMP (R01083, EC 4.3.2.2). Catalysed by adenylosuccinate lyase: purB (PSPA7_2578).
- L-Aspartate => N-Carbamoyl-L-aspartate. Carbamoyl phosphate + L-Aspartate <=> Orthophosphate + N-Carbamoyl-L-aspartate (R01397, EC 2.1.3.2). Catalysed by aspartate carbamoyltransferase catalytic subunit: pyrB (PSPA7_0502).
- L-Aspartate => N-(L-Arginino)succinate. ATP + L-Citrulline + L-Aspartate <=> AMP + Diphosphate + N-(L-Arginino)succinate (R01954, EC 6.3.4.5). Catalysed by argininosuccinate synthase: argG (PSPA7_1622).
- N-(L-Arginino)succinate => Fumarate. N-(L-Arginino)succinate <=> Fumarate + L-Arginine (R01086, EC 4.3.2.1). Catalysed by argininosuccinate lyase: argH (PSPA7_6009).

The pathway described above: Alanine, aspartate and glutamate metabolism - Pseudomonas paraeruginosa PA7
KEGG pathway pap00250
Class: Metabolism > Amino acid metabolism
